Phytohormone action > signalling peptides > CRP (cysteine-rich-peptide) category > RALF/RALFL-peptide activity > RALF-peptide receptor (CrRLK1L)
Oryza sativa ssp. indica, MapMan bin assignment (PLAZA 5.0)

Identifier: 11.10.2.4.2
Parent bin: Phytohormone action > signalling peptides > CRP (cysteine-rich-peptide) category > RALF/RALFL-peptide activity

Genes assigned to this bin (15):
- OsR498G0409294000.01
- OsR498G0307082800.01
- OsR498G0102064500.01
- OsR498G0713511000.01
- OsR498G0305151700.01
- OsR498G0305699500.01
- OsR498G0305888100.01
- OsR498G0510480600.01
- OsR498G0100562600.01
- OsR498G0510479400.01
- OsR498G0612553000.01
- OsR498G0509796100.01
- OsR498G0510277400.01
- OsR498G0100197900.01
- OsR498G1019095800.01
